# Cell division > DNA replication > organelle machinery > DNA polymerase (POP)

Organism: Oryza sativa Japonica Group
Source: MapMan bin assignment (MapMan store resource 541)

Genes assigned to this bin (3):
- LOC4344789 (DNA polymerase I A, chloroplastic-like)
- LOC4337150 (DNA polymerase I A, chloroplastic-like)
- LOC4344791 (DNA polymerase I B, mitochondrial-like)

Identifier: 13.1.6.1
Parent bin: Cell division > DNA replication > organelle machinery
